Organism: Myotis myotis. Proteins placed by automatic annotation (unreviewed entries).

Sub-pathway: N-formimidoyl-L-glutamate from L-histidine
Step 1 of 3: histidine ammonia-lyase (EC 4.3.1.3). Genes: mMyoMyo1_006154 (A0A7J7Z4K1)
  L-histidine = trans-urocanate + NH4(+) [RHEA:21232]
Step 2 of 3: urocanate hydratase (EC 4.2.1.49). Genes: mMyoMyo1_020232 (A0A7J7W1C2)
  4-imidazolone-5-propanoate = trans-urocanate + H2O [RHEA:13101]
Step 3 of 3: imidazolonepropionase (EC 3.5.2.7). Genes: mMyoMyo1_000628 (A0A7J7YZN8)
  4-imidazolone-5-propanoate + H2O = N-formimidoyl-L-glutamate [RHEA:23660]

Not placed at a step:
Other members. Genes: mMyoMyo1_020232 (A0A7J7W1Y5), mMyoMyo1_005350 (A0A7J7ZUZ0)

Pathway: L-histidine degradation into L-glutamate (amino-acid degradation) in Myotis myotis.
